Bacterial chemotaxis - Lachnospiraceae bacterium KM106-2
KEGG pathway lbx02030
Organism: Lachnospiraceae bacterium KM106-2 (Prokaryotes > Bacteria > Clostridia > unclassified Lachnospiraceae)
Derived from the reference map by orthology, which does not show that the pathway is active here.
Class: Cellular Processes > Cell motility

Interactions and regulation (reference wiring, genes placed by orthology):
  Key: -> activation, -| inhibition, => induced expression, =| repressed expression, --- binding, -+- dissociation, ..> indirect effect, -/- lost interaction, ... state change.
  lbkm_1649 [cheA] -> lbkm_1661 [cheY]/lbkm_3935 [cheY]; lbkm_1650 [cheB]; lbkm_0715 [cheV] (phosphorylation)
  lbkm_1650 [cheB] -> lbkm_0174 [mcp] group (lbkm_0174 [mcp], lbkm_0324 [mcp], lbkm_0554 [mcp], lbkm_0561 [mcp], lbkm_0779 [mcp], lbkm_1269 [mcp], lbkm_1517 [mcp], lbkm_1570 [mcp], lbkm_2136 [mcp], lbkm_2518 [mcp], lbkm_3005 [mcp], lbkm_3658 [mcp], lbkm_3659 [mcp], lbkm_3790 [mcp], lbkm_4232 [mcp]) (demethylation, inhibition)
  lbkm_0174 [mcp] group -> the complex of lbkm_1648 [cheW]/lbkm_3083 [cheW] + lbkm_1649 [cheA]
  lbkm_1661 [cheY]/lbkm_3935 [cheY] ..> the complex of lbkm_1662 [fliN] + lbkm_1663 [fliM] + lbkm_1676 [fliG]
  lbkm_1661 [cheY]/lbkm_3935 [cheY] -+- lbkm_1647 [cheC]
  lbkm_1647 [cheC] --- lbkm_1646 [cheD]
  lbkm_1646 [cheD] -> lbkm_0174 [mcp] group
  the complex of lbkm_1662 [fliN] + lbkm_1663 [fliM] + lbkm_1676 [fliG] ..> the complex of lbkm_1666 [motA] + lbkm_1665 [motB]
  lbkm_0783 [cheR] -> lbkm_0174 [mcp] group (methylation, inhibition)
  lbkm_3532 [cheX] -| lbkm_1661 [cheY]/lbkm_3935 [cheY] (dephosphorylation)
  lbkm_1662 [fliN] -| lbkm_1661 [cheY]/lbkm_3935 [cheY] (dephosphorylation)
  D-Ribose -> lbkm_0384 [rbsB]/lbkm_2541 [rbsB]

Genes:
  lbkm_0783: chemotaxis protein methyltransferase CheR [K00575; EC 2.1.1.80]
  lbkm_1676: flagellar motor switch protein FliG [K02410]
  lbkm_1663: flagellar motor switch protein FliM [K02416]
  lbkm_1662: flagellar motor switch protein FliN [K02417]
  lbkm_1666: flagellar motor rotation protein MotA [K02556]
  lbkm_1665: flagellar motor rotation protein MotB [K02557]
  lbkm_0174: methyl-accepting chemotaxis protein [K03406]
  lbkm_0324: methyl-accepting chemotaxis protein [K03406]
  lbkm_0554: methyl-accepting chemotaxis protein [K03406]
  lbkm_0561: methyl-accepting chemotaxis protein [K03406]
  lbkm_0779: methyl-accepting chemotaxis protein [K03406]
  lbkm_1269: methyl-accepting chemotaxis protein [K03406]
  lbkm_1517: methyl-accepting chemotaxis protein [K03406]
  lbkm_1570: methyl-accepting chemotaxis protein I [K03406]
  lbkm_2136: methyl-accepting chemotaxis protein [K03406]
  lbkm_2518: methyl-accepting chemotaxis protein [K03406]
  lbkm_3005: methyl-accepting chemotaxis protein [K03406]
  lbkm_3658: methyl-accepting chemotaxis protein [K03406]
  lbkm_3659: methyl-accepting chemotaxis protein [K03406]
  lbkm_3790: methyl-accepting chemotaxis protein [K03406]
  lbkm_4232: methyl-accepting chemotaxis protein [K03406]
  lbkm_1649: signal transduction histidine kinase CheA [K03407; EC 2.7.13.3]
  lbkm_1648: positive regulator of CheA protein activity [K03408]
  lbkm_3083: positive regulator of CheA protein activity [K03408]
  lbkm_3532: chemotaxis protein CheX [K03409]
  lbkm_1647: chemotaxis protein CheC --inhibitor of MCP methylation [K03410]
  lbkm_1646: chemotaxis protein CheD [K03411; EC 3.5.1.44]
  lbkm_1650: chemotaxis response regulator protein-glutamate methylesterase CheB [K03412; EC 3.1.1.61, 3.5.1.44]
  lbkm_1661: chemotaxis regulator - transmits chemoreceptor signals to flagelllar motor components CheY [K03413]
  lbkm_3935: response regulator [K03413]
  lbkm_0715: chemotaxis protein CheV [K03415]
  lbkm_0384: ribose ABC transport system, periplasmic ribose-binding protein RbsB [K10439]
  lbkm_2541: hypothetical protein [K10439]
